# Protein homeostasis > ubiquitin-proteasome system > 26S proteasome > 19S regulatory particle > non-ATPase components > regulatory component RPN9

Organism: Brassica oleracea
Source: MapMan bin assignment (PLAZA 5.0)

Genes assigned to this bin (2):
- BolC3t20437H
- BolC7t43412H

Identifier: 19.2.5.2.2.8
Parent bin: Protein homeostasis > ubiquitin-proteasome system > 26S proteasome > 19S regulatory particle > non-ATPase components
